UDP-alpha-D-glucuronate biosynthesis in Flavobacterium rivuli WB 3.3-2 = DSM 21788

Class: Nucleotide-sugar biosynthesis. Proteins placed by automatic annotation (unreviewed entries).

Sub-pathway: UDP-alpha-D-glucuronate from UDP-alpha-D-glucose
Step 1 of 1: UDP-glucose 6-dehydrogenase (EC 1.1.1.22). Genes: Q765_07105 (A0A0A2M712)
  UDP-alpha-D-glucose + 2 NAD(+) + H2O = UDP-alpha-D-glucuronate + 2 NADH + 3 H(+) [RHEA:23596]
